A KEGG organism pathway
Organism: Streptomyces nojiriensis (Prokaryotes > Bacteria > Actinomycetota > Streptomyces)
The steps and any description are KEGG's general ones. This genome's genes are matched to them by orthology.
Only part of this genome's gene assignments is listed here.

Reaction sequence 1
(1) L-Methionine => S-Adenosyl-L-methionine. Orthophosphate + Diphosphate + S-Adenosyl-L-methionine <=> ATP + L-Methionine + H2O (R00177, EC 2.5.1.6). Catalysed by S-adenosylmethionine synthetase: metK (JYK04_02133).
(2) S-Adenosyl-L-methionine => S-Adenosyl-L-homocysteine. S-Adenosyl-L-methionine + DNA cytosine <=> S-Adenosyl-L-homocysteine + 5-Methylcytosine in DNA (R04858, EC 2.1.1.37). Catalysed by DNA (cytosine-5)-methyltransferase 1: JYK04_01795, JYK04_01830, JYK04_04060, aplIM (JYK04_05726), haeIIIM (JYK04_06625).
(3) S-Adenosyl-L-homocysteine => L-Homocysteine. S-Adenosyl-L-homocysteine + H2O <=> Adenosine + L-Homocysteine (R00192, EC 3.13.2.1). Catalysed by adenosylhomocysteinase: ahcY_1 (JYK04_03600), ahcY_2 (JYK04_05643).
(4) L-Serine + L-Homocysteine => L-Cystathionine. L-Serine + L-Homocysteine <=> L-Cystathionine + H2O (R01290, EC 4.2.1.22). Catalysed by cystathionine beta-synthase: cbs (JYK04_03650).

Reaction sequence 2 (genes listed for only part of it)
(1) Tetrahydrofolate <=> 5,10-Methylenetetrahydrofolate. 5,10-Methylenetetrahydrofolate + Glycine + H2O <=> Tetrahydrofolate + L-Serine (R00945, EC 2.1.2.1). Catalysed by glycine hydroxymethyltransferase: glyA_1 (JYK04_01534), glyA_2 (JYK04_05225), glyA_3 (JYK04_05745), glyA2 (JYK04_05855).
(2) 5,10-Methylenetetrahydrofolate <=> 5,10-Methenyltetrahydrofolate. 5,10-Methylenetetrahydrofolate + NADP+ <=> 5,10-Methenyltetrahydrofolate + NADPH (R01220, EC 1.5.1.5). Catalysed by methylenetetrahydrofolate dehydrogenase (NADP+) / methenyltetrahydrofolate cyclohydrolase: folD_1 (JYK04_05211), folD_2 (JYK04_06782).
(3) 5,10-Methenyltetrahydrofolate <=> 10-Formyltetrahydrofolate. 5,10-Methenyltetrahydrofolate + H2O <=> 10-Formyltetrahydrofolate + H+ (R01655, EC 3.5.4.9). Catalysed by methylenetetrahydrofolate dehydrogenase (NADP+) / methenyltetrahydrofolate cyclohydrolase: folD_1, folD_2.
(4) 10-Formyltetrahydrofolate <=> Tetrahydrofolate. Reaction R00943.

Further reactions
- L-Cystathionine => L-Cysteine. L-Cystathionine + H2O <=> L-Cysteine + Ammonia + 2-Oxobutanoate (R01001, EC 4.4.1.1). Catalysed by cystathionine gamma-lyase: metC (JYK04_04355).
- Betaine aldehyde => Betaine. Betaine aldehyde + NAD+ + H2O <=> Betaine + NADH + 2 H+ (R02565, EC 1.2.1.8). Catalysed by betaine-aldehyde dehydrogenase: gbsA (JYK04_01711), prr_1 (JYK04_06078), prr_2 (JYK04_06089), prr_3 (JYK04_08048).
- Betaine aldehyde => Betaine. Betaine aldehyde + NADP+ + H2O <=> Betaine + NADPH + 2 H+ (R02566, EC 1.2.1.8). Catalysed by betaine-aldehyde dehydrogenase: gbsA, prr_1, prr_2, prr_3.
- 5-Methyltetrahydrofolate <=> Tetrahydrofolate. 5-Methyltetrahydrofolate + L-Homocysteine <=> Tetrahydrofolate + L-Methionine (R00946, EC 2.1.1.13). Catalysed by 5-methyltetrahydrofolate--homocysteine methyltransferase: metH (JYK04_02312).
- Tetrahydrofolate <=> 5,10-Methylenetetrahydrofolate. [Protein]-S8-aminomethyldihydrolipoyllysine + Tetrahydrofolate <=> Dihydrolipoylprotein + 5,10-Methylenetetrahydrofolate + Ammonia (R04125, EC 2.1.2.10). Catalysed by glycine cleavage system T protein (aminomethyltransferase): gcvT_2 (JYK04_05857).
- 5,10-Methylenetetrahydrofolate <=> Tetrahydrofolate. 5,10-Methylenetetrahydrofolate + dUMP + NADPH + H+ <=> Tetrahydrofolate + dTMP + NADP+ (R06613, EC 2.1.1.148). Catalysed by thymidylate synthase (FAD): thyX (JYK04_06139).
- 5,10-Methylenetetrahydrofolate => 5-Methyltetrahydrofolate. 5-Methyltetrahydrofolate + NAD+ <=> 5,10-Methylenetetrahydrofolate + NADH + H+ (R07168, EC 1.5.1.54). Catalysed by methylenetetrahydrofolate reductase (NADH): metF (JYK04_02787).
- 5,10-Methenyltetrahydrofolate => Folinic acid. Folinic acid <=> 5,10-Methenyltetrahydrofolate + H2O (R02300, EC 2.1.2.10). Catalysed by glycine cleavage system T protein (aminomethyltransferase): gcvT_2.
- Folinic acid => 5,10-Methenyltetrahydrofolate. ATP + Folinic acid + H+ <=> ADP + Orthophosphate + 5,10-Methenyltetrahydrofolate (R02301, EC 6.3.3.2). Catalysed by 5-formyltetrahydrofolate cyclo-ligase: JYK04_03749.
- 5,10-Methenyltetrahydrofolate => Tetrahydrofolate. 5'-Phosphoribosylglycinamide + 5,10-Methenyltetrahydrofolate + H2O <=> 5'-Phosphoribosyl-N-formylglycinamide + Tetrahydrofolate (R04326, EC 2.1.2.2). Catalysed by phosphoribosylglycinamide formyltransferase 1: purN_1 (JYK04_05208).
- 10-Formyltetrahydrofolate => Tetrahydrofolate. 10-Formyltetrahydrofolate + H2O <=> Formate + Tetrahydrofolate (R00944, EC 3.5.1.10). Catalysed by formyltetrahydrofolate deformylase: purU (JYK04_03919).
- 10-Formyltetrahydrofolate <=> Tetrahydrofolate. 10-Formyltetrahydrofolate + 5'-Phosphoribosylglycinamide <=> Tetrahydrofolate + 5'-Phosphoribosyl-N-formylglycinamide (R04325, EC 2.1.2.2). Catalysed by phosphoribosylglycinamide formyltransferase 1: purN_1.
- 10-Formyltetrahydrofolate <=> Tetrahydrofolate. 10-Formyltetrahydrofolate + 1-(5'-Phosphoribosyl)-5-amino-4-imidazolecarboxamide <=> Tetrahydrofolate + 1-(5'-Phosphoribosyl)-5-formamido-4-imidazolecarboxamide (R04560, EC 2.1.2.3). Catalysed by phosphoribosylaminoimidazolecarboxamide formyltransferase / IMP cyclohydrolase: purH (JYK04_05209).
- L-Homocysteine => L-Methionine. S-Methyl-L-methionine + L-Homocysteine <=> 2 L-Methionine (R11063, EC 2.1.1.10). Catalysed by homocysteine S-methyltransferase: mmuM (JYK04_06339).

Other genes on the map
- gcvP (JYK04_01993): putative glycine dehydrogenase (decarboxylating) [K00281; EC 1.4.4.2]
- pdhD (JYK04_02863): Dihydrolipoyl dehydrogenase [K00382; EC 1.8.1.4]
- lpd (JYK04_06472): Dihydrolipoyl dehydrogenase [K00382; EC 1.8.1.4]
- gcvH (JYK04_05856): glycine cleavage system H protein [K02437]

The pathway described above: One carbon pool by folate - Streptomyces nojiriensis
KEGG pathway snf00670
Class: Metabolism > Metabolism of cofactors and vitamins

Modules complete in this genome
- Methionine degradation (M00035)
- Cysteine biosynthesis, homocysteine + serine => cysteine (M00338)
- Glycine cleavage system (M00621)
